Pathway: Riboflavin metabolism - Halorubrum salinarum
KEGG pathway hsai00740
Organism: Halorubrum salinarum (Prokaryotes > Archaea > Methanobacteriota > Halorubrum)
The steps and any description are KEGG's general ones. This genome's genes are matched to them by orthology.
Class: Metabolism > Metabolism of cofactors and vitamins

Riboflavin biosynthesis, fungi, GTP => riboflavin/FMN/FAD (module M00911, partly present):
1) GTP => 2,5-Diamino-6-(5-phospho-D-ribosylamino)pyrimidin-4(3H)-one. Reaction R00425. No gene is listed for this step.
2) 2,5-Diamino-6-(5-phospho-D-ribosylamino)pyrimidin-4(3H)-one => 2,5-Diamino-6-(5-phospho-D-ribitylamino)pyrimidin-4(3H)-one. 2,5-Diamino-6-(5-phospho-D-ribosylamino)pyrimidin-4(3H)-one + NADH + H+ <=> 2,5-Diamino-6-(5-phospho-D-ribitylamino)pyrimidin-4(3H)-one + NAD+ (R09375, EC 1.1.1.302). Catalysed by 2,5-diamino-6-(ribosylamino)-4(3H)-pyrimidinone 5'-phosphate reductase: HPS36_03305. Alternatively: 2,5-Diamino-6-(5-phospho-D-ribosylamino)pyrimidin-4(3H)-one + NADPH + H+ <=> 2,5-Diamino-6-(5-phospho-D-ribitylamino)pyrimidin-4(3H)-one + NADP+ (R09376, EC 1.1.1.302). Catalysed by 2,5-diamino-6-(ribosylamino)-4(3H)-pyrimidinone 5'-phosphate reductase: HPS36_03305.
3) 2,5-Diamino-6-(5-phospho-D-ribitylamino)pyrimidin-4(3H)-one => 5-Amino-6-(5'-phospho-D-ribitylamino)uracil. Reaction R09377. No gene is listed for this step.
4) 5-Amino-6-(5'-phospho-D-ribitylamino)uracil => 5-Amino-6-(1-D-ribitylamino)uracil. Reaction R07280. No gene is listed for this step.
5) New starting compound: D-Ribulose 5-phosphate => L-3,4-Dihydroxybutan-2-one 4-phosphate. D-Ribulose 5-phosphate <=> L-3,4-Dihydroxybutan-2-one 4-phosphate + Formate (R07281, EC 4.1.99.12). Catalysed by 3,4-dihydroxy 2-butanone 4-phosphate synthase: ribB (HPS36_05605).
6) 5-Amino-6-(1-D-ribitylamino)uracil + L-3,4-Dihydroxybutan-2-one 4-phosphate => 6,7-Dimethyl-8-(D-ribityl)lumazine. 5-Amino-6-(1-D-ribitylamino)uracil + L-3,4-Dihydroxybutan-2-one 4-phosphate <=> 6,7-Dimethyl-8-(D-ribityl)lumazine + 2 H2O + Orthophosphate (R04457, EC 2.5.1.78). Catalysed by 6,7-dimethyl-8-ribityllumazine synthase: HPS36_01525.
7) 6,7-Dimethyl-8-(D-ribityl)lumazine => Riboflavin. 2 6,7-Dimethyl-8-(D-ribityl)lumazine <=> Riboflavin + 5-Amino-6-(1-D-ribitylamino)uracil (R00066, EC 2.5.1.9). Catalysed by riboflavin synthase: HPS36_05660.
8) Riboflavin => FMN. Reaction R00549. No gene is listed for this step.
9) FMN => FAD. ATP + FMN <=> Diphosphate + FAD (R00161, EC 2.7.7.2). Catalysed by FAD synthetase: HPS36_08925.

Further reactions:
GTP => 2-Amino-5-formylamino-6-(5-phospho-D-ribosylamino)pyrimidin-4(3H)-one. GTP + 3 H2O <=> 2-Amino-5-formylamino-6-(5-phospho-D-ribosylamino)pyrimidin-4(3H)-one + 2 Orthophosphate (R07306, EC 3.5.4.29). Catalysed by GTP cyclohydrolase IIa: HPS36_10190.
Riboflavin => FMN. CTP + Riboflavin <=> CDP + FMN (R08574, EC 2.7.1.161). Catalysed by riboflavin kinase, archaea type: HPS36_05600.
FAD => FADH2. FAD + NADPH + H+ <=> FADH2 + NADP+ (R09520, EC 1.5.1.45). Catalysed by FAD reductase [NAD(P)H]: HPS36_14230.
FAD => FADH2. FADH2 + NAD+ <=> FAD + NADH + H+ (R09748, EC 1.5.1.45). Catalysed by FAD reductase [NAD(P)H]: HPS36_14230.
Dimethylallyl diphosphate => Dimethylallyl phosphate. Dimethylallyl diphosphate + H2O <=> Dimethylallyl phosphate + Orthophosphate (R12896, EC 3.6.1.-). Catalysed by ADP-ribose diphosphatase: HPS36_06125, HPS36_08185.
